# Chloroalkane and chloroalkene degradation - Microbulbifer agarilyticus
KEGG pathway maga00625
Organism: Microbulbifer agarilyticus (Prokaryotes > Bacteria > other Gammaproteobacteria > Microbulbifer)
The steps and any description are KEGG's general ones. This genome's genes are matched to them by orthology.
Only part of this genome's gene assignments is listed here.
Class: Metabolism > Xenobiotics biodegradation and metabolism

## Reactions
- Chloroacetaldehyde => Chloroacetic acid. Chloroacetaldehyde + NAD+ + H2O <=> Chloroacetic acid + NADH + H+ (R05286, EC 1.2.1.3). Catalysed by aldehyde dehydrogenase (NAD+): Mag101_00170, Mag101_11055.
- trans-3-Chloro-2-propene-1-ol => trans-3-Chloroallyl aldehyde. trans-3-Chloro-2-propene-1-ol + NAD+ <=> trans-3-Chloroallyl aldehyde + NADH + H+ (R05233, EC 1.1.1.1). Catalysed by S-(hydroxymethyl)glutathione dehydrogenase / alcohol dehydrogenase: Mag101_03300.
- trans-3-Chloroallyl aldehyde => trans-3-Chloroacrylic acid. trans-3-Chloroallyl aldehyde + H2O <=> trans-3-Chloroacrylic acid + 2 H+ (R05237, EC 1.2.1.3). Catalysed by aldehyde dehydrogenase (NAD+): Mag101_00170, Mag101_11055.
- cis-3-Chloro-2-propene-1-ol => cis-3-Chloroallyl aldehyde. cis-3-Chloro-2-propene-1-ol + NAD+ <=> cis-3-Chloroallyl aldehyde + NADH + H+ (R05234, EC 1.1.1.1). Catalysed by S-(hydroxymethyl)glutathione dehydrogenase / alcohol dehydrogenase: Mag101_03300.
- cis-3-Chloroallyl aldehyde => cis-3-Chloroacrylic acid. cis-3-Chloroallyl aldehyde + H2O <=> cis-3-Chloroacrylic acid + 2 H+ (R05238, EC 1.2.1.3). Catalysed by aldehyde dehydrogenase (NAD+): Mag101_00170, Mag101_11055.
